# Carbon fixation pathways in prokaryotes - Sutterella faecalis
KEGG pathway sutk00720
Organism: Sutterella faecalis (Prokaryotes > Bacteria > Betaproteobacteria > Sutterella)
Projected from a reference pathway through KEGG orthologs, so not all of it need apply to this organism.
Class: Metabolism > Energy metabolism

Reactions
Succinate <=> Fumarate. Quinone + Succinate <=> Hydroquinone + Fumarate (R02164, EC 1.3.5.1). Catalysed by succinate dehydrogenase flavoprotein subunit: FG381_05410; succinate dehydrogenase iron-sulfur subunit: FG381_05405; succinate dehydrogenase subunit C: FG381_06640.
Fumarate <=> (S)-Malate. (S)-Malate <=> Fumarate + H2O (R01082, EC 4.2.1.2). Catalysed by fumarate hydratase, class I: FG381_00450; fumarate hydratase, class II: fumC (FG381_00020).
Acetyl-CoA => Pyruvate. 2 Reduced ferredoxin + Acetyl-CoA + CO2 + 2 H+ <=> 2 Oxidized ferredoxin + Pyruvate + CoA (R01196, EC 1.2.7.1). Catalysed by pyruvate ferredoxin oxidoreductase alpha subunit: porA (FG381_08215); pyruvate ferredoxin oxidoreductase beta subunit: FG381_08220; pyruvate ferredoxin oxidoreductase gamma subunit: FG381_08210.
Pyruvate => Phosphoenolpyruvate. ATP + Pyruvate + H2O <=> AMP + Phosphoenolpyruvate + Orthophosphate (R00199, EC 2.7.9.2). Catalysed by pyruvate, water dikinase: ppsA (FG381_11745).
Pyruvate => Oxaloacetate. ATP + Pyruvate + HCO3- <=> ADP + Orthophosphate + Oxaloacetate (R00344, EC 6.4.1.1). Catalysed by pyruvate carboxylase: FG381_12165.
Oxaloacetate => (S)-Malate. (S)-Malate + NAD+ <=> Oxaloacetate + NADH + H+ (R00342, EC 1.1.1.37). Catalysed by malate dehydrogenase: FG381_10475.
